GDP-alpha-D-mannose biosynthesis in Botryotinia convoluta

Class: Nucleotide-sugar biosynthesis. Proteins placed by automatic annotation (unreviewed entries).

Sub-pathway: alpha-D-mannose 1-phosphate from D-fructose 6-phosphate
Step 1 of 2: mannose-6-phosphate isomerase (EC 5.3.1.8). Genes: BCON_0209g00110 (A0A4Z1HKV9), BCON_0122g00030 (A0A4Z1HWP3)
  D-mannose 6-phosphate = D-fructose 6-phosphate [RHEA:12356]
Step 2 of 2: phosphomannomutase (EC 5.4.2.8). Genes: BCON_0178g00180 (A0A4Z1HU27), BCON_0078g00220 (A0A4Z1I543)
  alpha-D-mannose 1-phosphate = D-mannose 6-phosphate [RHEA:11140]

Sub-pathway: GDP-alpha-D-mannose from alpha-D-mannose 1-phosphate (GTP route)
Step 1 of 1: mannose-1-phosphate guanylyltransferase (EC 2.7.7.13). Genes: BCON_0038g00610 (A0A4Z1IHX8)
  alpha-D-mannose 1-phosphate + GTP + H(+) = GDP-alpha-D-mannose + diphosphate [RHEA:15229]
